LPS core biosynthesis in Ulvibacter litoralis

Class: Bacterial outer membrane biogenesis. Proteins placed by automatic annotation (unreviewed entries).

Member: lipid IVA 3-deoxy-D-manno-octulosonic acid transferase (EC 2.4.99.12). Genes: SAMN05421855_1038 (A0A1G7GAC9)
  lipid IVA (E. coli) + CMP-3-deoxy-beta-D-manno-octulosonate = alpha-Kdo-(2->6)-lipid IVA (E. coli) + CMP + H(+) [RHEA:28066]
